Regulon: NAC069 targets
Species: Arabidopsis thaliana
Database: PlantRegMap
Transcription factor gene: AT4G01550

Targets with a motif in open or footprinted chromatin (201):
AT3G05170, GIF3, AT3G27865, AT1G11572, AT1G70780, AT3G45955, AT4G08730, LGT8, AT1G24159, AT5G06970, AT1G30660, AT5G17190, ATL8, AT5G40690, AT5G06165, MGE1, AT1G09920, UBP14, AT1G49900, AT4G22592, AT3G45730, AT1G07120, AT3G25290, AT5G54450, AT5G35690,
AT2G27505, AT3G18880, RHD1, EMB1895, VAG2, ATIM, RHL41, AT2G04050, AT3G17626, AT2G27950, AT3G59930, MYB121, AT5G55980, AT1G72190, AT2G43210, AT5G02220, AT1G17310, AT1G05240, COBL1, ATZW10, AT1G26410, AT1G61880, MOL1, AT1G20760, AT4G38710,
AT1G49980, AT2G41640, RLP36, AT2G41730, AT1G05700, SAG101, AT4G32060, AT3G50800, CSN6A, AT3G10200, PEX11C, ATLIG4, AT3G19508, AT3G62850, PAE1, PKP-BETA1, AT5G10980, AT3G15040, CRR4, NAGK, GRF8, SCL13, AT4G17200, MAPKKK13, AT4G24910,
AT3G61678, ADF2, AT2G18190, AT1G35330, UVI4-LIKE, ACYB-2, AT4G25580, CYP718, AT1G52565, PAD2, AT2G19700, AT4G17700, AT1G62820, AT5G51830, PHB5, AT1G77890, ERD14, AT5G22730, AT1G34050, AT5G08565, AT5G52930, AT1G73980, AT1G69460, CRK18, BIGYIN,
DAZ2, ORA47, AT5G01720, AT1G69470, ABCB4, PLL5, AT2G31010, AT5G41780, MIR164c, AT2G18193, AT1G04810, AT3G57570, FPS2, AT4G08740, AT3G62630, AT4G04925, YUC8, AT3G60070, GAE2, AT2G30945, MNS2, AT5G23340, AT2G33855, AT5G04780, CDPK6,
AT5G13140, SPPA, HINT 2, CRK5, AT3G09020, AT4G34380, AT2G35859, EMB2762, AT5G38610, TFIIB, AT3G52110, UNE1, AT1G70782, EMB1270, PP2C5, FBS3, AT4G00840, AT1G18060, AT3G05350, PTAC16, AT1G08910, CSLB01, AT3G55700, AT4G10430, AT4G36980,
AT2G35470, AT3G62260, AT5G14730, AT1G13310, AT1G69630, KNAT5, AT3G53980, AT3G61080, AT1G13195, NPY3, NAC13, bZIP43, TPPG, AT3G54130, AT5G58210, AT1G69325, AT3G21790, GR1, AT3G27880, AT1G17960, AT3G53490, AT5G55150, AT2G26450, SNL4, PHYB,
AT5G60400, AT5G52750, PEX11E, AT3G09975, ABC4, AT3G02590, CEN2, EP1, CPK5, AT3G18870, GA3OX1, AT4G15955, AT2G32600, AT2G38790, AT4G35660, PBD1, SPPL2, CAND1, PAE2, AT3G02650, RAD51, AT3G52630, AT2G22360, AT2G35480, AT1G20750,
AT2G39650
